A KEGG organism pathway
Organism: Rhodoferax sp. WC2427 (Prokaryotes > Bacteria > Betaproteobacteria > Rhodoferax)
Genes are placed on KEGG's reference pathway by orthology. The organism may not use every step.

Reactions
- 1-Hydroxymethylnaphthalene => 1-Naphthaldehyde. 1-Hydroxymethylnaphthalene + NAD+ <=> 1-Naphthaldehyde + NADH + H+ (R06917, EC 1.1.1.1). Catalysed by S-(hydroxymethyl)glutathione dehydrogenase / alcohol dehydrogenase: AB3G31_03195, AB3G31_08905, AB3G31_14420.
- (2-Naphthyl)methanol => 2-Naphthaldehyde. (2-Naphthyl)methanol + NAD+ <=> 2-Naphthaldehyde + NADH + H+ (R06927, EC 1.1.1.1). Catalysed by S-(hydroxymethyl)glutathione dehydrogenase / alcohol dehydrogenase: AB3G31_03195, AB3G31_08905, AB3G31_14420.

Compounds on the reference map, across all species
Catechol; Succinyl-CoA; 2,5-Dihydroxybenzoate; Salicylate; Naphthalene; (2-Naphthyl)methanol; 2,3-Dihydroxytoluene; Naphthalene-1,2-diol; 1-Hydroxy-2-naphthoate; cis-1,2-Dihydronaphthalene-1,2-diol; Salicylaldehyde; trans-o-Hydroxybenzylidenepyruvate; 2-Hydroxychromene-2-carboxylate; 4-Methylcatechol; 1-Methylnaphthalene; cis-1,2-Dihydroxy-1,2-dihydro-8-methylnaphthalene; 1,2-Dihydroxy-8-methylnaphthalene; 2-Hydroxy-8-methylchromene-2-carboxylate; 2-Hydroxy-3-methylbenzalpyruvate; 3-Methylsalicylaldehyde; 3-Methylsalicylate; 1-Hydroxymethylnaphthalene; 1-Naphthaldehyde; 1-Naphthoic acid; cis-1,2-Dihydroxy-1,2-dihydro-8-carboxynaphthalene; 1,2-Dihydroxy-8-carboxynaphthalene; 2-Carboxy-2-hydroxy-8-carboxychromene; 2-Hydroxy-3-carboxybenzalpyruvate; 3-Formylsalicylic acid; 2-Hydroxyisophthalic acid; 2-Methylnaphthalene; 2-Naphthaldehyde; 4-Formylsalicylic acid; 2-Naphthoic acid; cis-1,2-Dihydroxy-1,2-dihydro-7-methylnaphthalene; 4-Methylsalicylate; cis-1,2-Dihydroxy-1,2-dihydro-7-hydroxymethylnaphthalene; 1,2-Dihydroxy-7-hydroxymethylnaphthalene; 2-Hydroxy-7-hydroxymethylchromene-2-carboxylate; 2-Hydroxy-4-hydroxymethylbenzalpyruvate; 4-Hydroxymethylsalicylaldehyde; 4-Hydroxymethylsalicylate; 4-Hydroxymethylcatechol; 5,6,7,8-Tetrahydro-2-naphthoic acid; cis-2-Carboxycyclohexyl-acetic acid; Decahydro-2-naphthoic acid; Tetralin; 2-Naphtylmethylsuccinic acid; Naphthyl-2-methyl-succinyl-CoA; Naphthyl-2-methylene-succinyl-CoA; Naphthyl-2-hydroxymethyl-succinyl CoA; Naphthyl-2-oxomethyl-succinyl-CoA; 2-Naphthoyl-CoA; 1,6-Naphthalenedisulfonic acid; 2,6-Naphthalenedisulfonic acid; 1,2-Dihydroxynaphthalene-6-sulfonate; (Z)-4-(2-Hydroxy-5-sulfonatophenyl)-2-oxo-3-butenoate; 5-Sulfosalicylate; 1-Naphthalenesulfonic acid; 2-Naphthalenesulfonic acid

This pathway is Naphthalene degradation - Rhodoferax sp. WC2427.
KEGG pathway rhof00626
Class: Metabolism > Xenobiotics biodegradation and metabolism

Related pathways
- Tyrosine metabolism; Benzoate degradation; Xylene degradation
